Organism: Durio zibethinus
Source: MapMan bin assignment (PLAZA 5.0)

Genes assigned to this bin (4):
Duzib133G1358, Duzib138G0716, Duzib151G1117, Duzib211G0523

MapMan bin: Protein biosynthesis > ribosome biogenesis > large ribosomal subunit (LSU) > LSU proteome > component RPL5
Identifier: 17.1.2.1.3
Parent bin: Protein biosynthesis > ribosome biogenesis > large ribosomal subunit (LSU) > LSU proteome
